A KEGG organism pathway
Organism: Opacimonas immobilis (Prokaryotes > Bacteria > other Gammaproteobacteria > Opacimonas)
Derived from the reference map by orthology, which does not show that the pathway is active here.
Only part of this genome's gene assignments is listed here.

Interactions and regulation (reference wiring, genes placed by orthology)
- Key: -> activation, -| inhibition, => induced expression, =| repressed expression, --- binding, -+- dissociation, ..> indirect effect, -/- lost interaction, ... state change.
- Orthophosphate is linked to phoR (relation type not given)
- phoR -> phoB (phosphorylation)
- Potassium cation is linked to envZ (relation type not given)
- envZ -> ompR (phosphorylation)
- Ubiquinone/Menaquinone/2-Demethylmenaquinone -| arcB
- Nitrogen is linked to glnL (relation type not given)
- glnL -> glnG (phosphorylation)
- glnG => glnA

Genes
- ccoN (ACM613_08715): cytochrome c oxidase cbb3-type subunit I [K00404; EC 7.1.1.9]
- ccoO (ACM613_08710): cytochrome c oxidase cbb3-type subunit II [K00405]
- ccoP (ACM613_08700): cytochrome c oxidase cbb3-type subunit III [K00406]
- petA (ACM613_05345): ubiquinol-cytochrome c reductase iron-sulfur subunit [K00411; EC 7.1.1.8]
- cydX (ACM613_07675): cytochrome bd-I ubiquinol oxidase subunit X [K00424; EC 7.1.1.7]
- cydB (ACM613_07670): cytochrome bd ubiquinol oxidase subunit II [K00426; EC 7.1.1.7]
- ACM613_09230: acetyl-CoA C-acyltransferase [K00626; EC 2.3.1.9]
- glnD (ACM613_11530): [protein-PII] uridylyltransferase [K00990; EC 2.7.7.59]
- glnA (ACM613_00350): glutamine synthetase [K01915; EC 6.3.1.2]
- dnaA (ACM613_03285): chromosomal replication initiator protein [K02313]
- csrA (ACM613_07400): carbon storage regulator [K03563]
- phoR (ACM613_05135): two-component system, OmpR family, phosphate regulon sensor histidine kinase PhoR [K07636; EC 2.7.13.3]
- envZ (ACM613_02325): two-component system, OmpR family, osmolarity sensor histidine kinase EnvZ [K07638; EC 2.7.13.3]
- arcB (ACM613_00265): two-component system, OmpR family, aerobic respiration control sensor histidine kinase ArcB [K07648; EC 2.7.13.3]
- phoB (ACM613_05130): two-component system, OmpR family, phosphate regulon response regulator PhoB [K07657]
- ompR (ACM613_02320): two-component system, OmpR family, phosphate regulon response regulator OmpR [K07659]
- uvrY (ACM613_08595): two-component system, NarL family, invasion response regulator UvrY [K07689]
- glnL (ACM613_00355): two-component system, NtrC family, nitrogen regulation sensor histidine kinase GlnL [K07708; EC 2.7.13.3]
- glnG (ACM613_00360): two-component system, NtrC family, nitrogen regulation response regulator GlnG [K07712]
- ACM613_02780: efflux RND transporter permease subunit [K07787]
- tolC (ACM613_04810): outer membrane protein [K12340]
- ACM613_08210: chemotaxis protein CheB [K13924; EC 2.1.1.80, 3.1.1.61]

The pathway described above: Two-component system - Opacimonas immobilis
KEGG pathway oim02020
Class: Environmental Information Processing > Signal transduction

Two-component signal transduction systems enable bacteria to sense, respond, and adapt to changes in their environment or in their intracellular state. Each two-component system consists of a sensor protein-histidine kinase (HK) and a response regulator (RR). In the prototypical two-component pathway, the sensor HK phosphorylates its own conserved His residue in response to a signal(s) in the environment. Subsequently, the phosphoryl group of HK is transferred onto a specific Asp residue on the RR. The activated RR can then effect changes in cellular physiology, often by regulating gene expression. Two-component pathways thus often enable cells to sense and respond to stimuli by inducing changes in transcription.
